Pathway: Cationic antimicrobial peptide (CAMP) resistance - Novilysobacter luteus
KEGG pathway llz01503
Organism: Novilysobacter luteus (Prokaryotes > Bacteria > other Gammaproteobacteria > Novilysobacter)
Projected from a reference pathway through KEGG orthologs, so not all of it need apply to this organism.
Class: Human Diseases > Drug resistance: antimicrobial

[Interactions and regulation (reference wiring, genes placed by orthology)]
  C18G peptide activates sasA_10.
  sasA_10 activates phoP_2.
  mdtA_1 group (mdtA_1, bepF_1, mdtE, mdtA_3, mdtA_4) binds bepE_1 group (bepE_1, bepE_2, acrB, swrC, mdtC_2).
  The complex of mdtA_1 group + bepE_1 group binds tolC.
  lpxA activates KDO2-lipid A.

[Genes]
  sasA_10 (LYB30171_02367): Adaptive-response sensory-kinase SasA [K07637; EC 2.7.13.3]
  phoP_2 (LYB30171_02368): Virulence transcriptional regulatory protein PhoP [K07660]
  eptA (LYB30171_01367): Phosphoethanolamine transferase EptA [K03760; EC 2.7.8.43]
  LYB30171_01602: hypothetical protein [K01448; EC 3.5.1.28]
  degP_1 (LYB30171_00987): Periplasmic serine endoprotease DegP [K04771; EC 3.4.21.107]
  degP_2 (LYB30171_02387): Periplasmic serine endoprotease DegP [K04771; EC 3.4.21.107]
  LYB30171_00312: hypothetical protein [K03673; EC 1.8.4.15]
  dsbA (LYB30171_00313): Thiol:disulfide interchange protein DsbA [K03673; EC 1.8.4.15]
  mdtA_1 (LYB30171_00444): Multidrug resistance protein MdtA [K03585]
  bepF_1 (LYB30171_00632): Efflux pump periplasmic linker BepF [K03585]
  mdtE (LYB30171_01221): Multidrug resistance protein MdtE [K03585]
  mdtA_3 (LYB30171_01312): Multidrug resistance protein MdtA [K03585]
  mdtA_4 (LYB30171_01769): Multidrug resistance protein MdtA [K03585]
  bepE_1 (LYB30171_00445): Efflux pump membrane transporter BepE [K18138]
  bepE_2 (LYB30171_00633): Efflux pump membrane transporter BepE [K18138]
  acrB (LYB30171_01220): Multidrug efflux pump subunit AcrB [K18138]
  swrC (LYB30171_01313): Swarming motility protein SwrC [K18138]
  mdtC_2 (LYB30171_01770): Multidrug resistance protein MdtC [K18138]
  tolC (LYB30171_00538): Outer membrane protein TolC [K12340]
  lpxA (LYB30171_01749): Acyl-[acyl-carrier-protein]--UDP-N-acetylglucosamine O-acyltransferase [K00677; EC 2.3.1.129]
